Pathway: Selenocompound metabolism - Methylobacterium tardum
KEGG pathway mtad00450
Organism: Methylobacterium tardum (Prokaryotes > Bacteria > Alphaproteobacteria > Methylobacterium)
The steps and any description are KEGG's general ones. This genome's genes are matched to them by orthology.
Class: Metabolism > Metabolism of other amino acids

[Reactions]
L-Selenocysteine => L-Alanine + Hydrogen selenide. L-Selenocysteine + Reduced acceptor <=> Hydrogen selenide + L-Alanine + Acceptor (R03599, EC 4.4.1.16). Catalysed by cysteine desulfurase / selenocysteine lyase: M6G65_02690, M6G65_08750.
Hydrogen selenide => Selenophosphoric acid. ATP + Hydrogen selenide + H2O <=> AMP + Selenophosphoric acid + Orthophosphate (R03595, EC 2.7.9.3). Catalysed by selenide, water dikinase: selD (M6G65_31090).
Selenate => Adenylyl selenate. ATP + Selenate <=> Diphosphate + Adenylyl selenate (R04929, EC 2.7.7.4). Catalysed by sulfate adenylyltransferase subunit 1: cysN (M6G65_06085); sulfate adenylyltransferase subunit 2: cysD (M6G65_06090).
L-Selenocysteine => L-Selenocystathionine. O-Phosphorylhomoserine + L-Selenocysteine <=> L-Selenocystathionine + Orthophosphate (R04944, EC 2.5.1.48). Catalysed by cystathionine gamma-synthase: metB (M6G65_24560), M6G65_30110.
L-Selenocystathionine => Selenohomocysteine. L-Selenocystathionine + H2O <=> Selenohomocysteine + Ammonia + Pyruvate (R04941, EC 4.4.1.13). Catalysed by cysteine-S-conjugate beta-lyase: metC (M6G65_11800), M6G65_27645.
Selenohomocysteine => L-Selenomethionine. Selenohomocysteine + 5-Methyltetrahydropteroyltri-L-glutamate <=> L-Selenomethionine + Tetrahydropteroyltri-L-glutamate (R09365, EC 2.1.1.13). Catalysed by 5-methyltetrahydrofolate--homocysteine methyltransferase: metH (M6G65_11580).
L-Selenomethionine => Methaneselenol. L-Selenomethionine + H2O <=> Methaneselenol + Ammonia + 2-Oxobutanoate (R04770, EC 4.4.1.11). Catalysed by methionine-gamma-lyase: M6G65_07280.
L-Selenocysteine => L-Selenocystathionine. O-Succinyl-L-homoserine + L-Selenocysteine <=> L-Selenocystathionine + Succinate (R04946, EC 2.5.1.48). Catalysed by cystathionine gamma-synthase: metB, M6G65_30110.
Selenate => Selenite. Selenite + H2O + Ferricytochrome c <=> Selenate + Ferrocytochrome c (R07229, EC 1.97.1.9). Catalysed by putative selenate reductase molybdopterin-binding subunit: M6G65_01030.
Selenite => Hydrogen selenide. Hydrogen selenide + 3 NADP+ + 3 H2O <=> Selenite + 3 NADPH + 5 H+ (R03596, EC 1.8.1.9). Catalysed by thioredoxin reductase (NADPH): M6G65_01840, trxB (M6G65_13505), M6G65_17500.
Methylselenic acid => Methaneselenol. 2 NADPH + 2 H+ + Methylselenic acid <=> 2 NADP+ + 2 H2O + Methaneselenol (R09372, EC 1.8.1.9). Catalysed by thioredoxin reductase (NADPH): M6G65_01840, trxB, M6G65_17500.
